A KEGG organism pathway
Organism: Actinoplanes sichuanensis (Prokaryotes > Bacteria > Actinomycetota > Actinoplanes)
The steps and any description are KEGG's general ones. This genome's genes are matched to them by orthology.

[Reaction sequence 1]
1) D-Glucose 1-phosphate => dTDP-glucose. dTTP + D-Glucose 1-phosphate <=> Diphosphate + dTDP-glucose (R02328, EC 2.7.7.24). Catalysed by glucose-1-phosphate thymidylyltransferase: rfbA (Q0Z83_066970).
2) dTDP-glucose => dTDP-4-oxo-6-deoxy-D-glucose. dTDP-glucose <=> dTDP-4-oxo-6-deoxy-D-glucose + H2O (R06513, EC 4.2.1.46). Catalysed by dTDP-glucose 4,6-dehydratase: rfbB (Q0Z83_066980).
3) dTDP-4-oxo-6-deoxy-D-glucose <=> dTDP-4-dehydro-beta-L-rhamnose (R06514, EC 5.1.3.13). Catalysed by dTDP-4-dehydrorhamnose 3,5-epimerase: Q0Z83_066960.
4) dTDP-4-dehydro-beta-L-rhamnose => dTDP-L-rhamnose. dTDP-L-rhamnose + NADP+ <=> dTDP-4-dehydro-beta-L-rhamnose + NADPH + H+ (R02777, EC 1.1.1.133). Catalysed by dTDP-4-dehydrorhamnose reductase: Q0Z83_031380, Q0Z83_053130, rfbD (Q0Z83_066990).

[Further reactions]
  dTDP-6-deoxy-beta-L-talose <=> dTDP-L-rhamnose (R10279, EC 5.1.3.25). Catalysed by dTDP-L-rhamnose 4-epimerase: Q0Z83_048940.

The pathway described above: Polyketide sugar unit biosynthesis - Actinoplanes sichuanensis
KEGG pathway asic00523
Class: Metabolism > Metabolism of terpenoids and polyketides

[Modules complete in this genome]
  dTDP-L-Rha biosynthesis, Glc-1P => dTDP-L-Rha (M00793)
